Cell cycle organisation > organelle division > plastid division > peptidoglycan system > GlcNAc:UDP-N-acetylmuramic acid pentapeptide-PP-undecaprenol formation > enzyme MraY
Magnolia biondii, MapMan bin assignment (PLAZA 5.0)

Identifier: 13.6.1.8.3.1
Parent bin: Cell cycle organisation > organelle division > plastid division > peptidoglycan system > GlcNAc:UDP-N-acetylmuramic acid pentapeptide-PP-undecaprenol formation

Genes assigned to this bin (1):
- MBI10_g02216_MAGBIO
